Carbon fixation pathways in prokaryotes - Niveibacterium microcysteis
KEGG pathway niv00720
Organism: Niveibacterium microcysteis (Prokaryotes > Bacteria > Betaproteobacteria > Niveibacterium)
Derived from the reference map by orthology, which does not show that the pathway is active here.
Class: Metabolism > Energy metabolism

Carbon fixation is an important pathway for autotrophs living in various environments. Plants and cyanobacteria fix CO2 as organic compounds using solar energy mainly by the reductive pentose phosphate cycle (also called Calvin cycle, Calvin-Benson cycle, or Calvin-Benson-Bassham cycle). There are, at least, five additional carbon fixation pathways known to exist in autotrophic bacteria and archaea, which differ in reducing compounds, energy source, and oxygen sensitivity of enzymes. (i) The reductive citric acid cycle (Arnon-Buchanan cycle) is found in microaerophiles and anaerobes, such as green sulfur bacteria. In one complete turn of this cycle, four molecules of CO2 are fixed by the enzymes that are sensitive to oxygen, resulting in the production of one molecule of oxaloacetate, which is itself an intermediate of the cycle. (ii) The reductive acetyl-CoA pathway (Wood-Ljungdahl pathway) is found in strictly anaerobic bacteria and archaea (Proteobacteria, Planctomycetes, Spirochaetes, and Euryarchaeota), some of which are methane-forming. A bifunctional enzyme, carbon monoxide dehydrogenase/acetyl-CoA synthase, catalyzes the reactions from CO2 to CO and from CO2 to a methyl group, and then to generate acetyl-CoA. (iii) The 3-hydroxypropionate bicycle is found in some green non-sulphur bacteria of the family Chloroflexaceae. In one complete turn of this bicycle, three molecules of bicarbonate are converted into one molecule of pyruvate. In addition, this bicycle provides the secondary benefit of useful intermediates for biosynthesis: acetyl-CoA, glyoxylate, and succinyl-CoA. (iv) The hydroxypropionate-hydroxybutyrate cycle is found in aerobic Crenarchaeota, Acidianus, Metallosphaera, and Sulfolobales. Some of the intermediates and the carboxylation reactions are the same as in the 3-hydroxypropionate bicycle. One complete turn of this cycle generates two molecules of acetyl-CoA, one of which is reutilized in the the cycle and the other is removed for cell material biosynthesis. (v) The dicarboxylate-hydroxybutyrate cycle was named after its intermediates: succinate (a kind of dicarboxylate) and hydroxybutyrate. This cycle has been found only in Ignicoccus hospitals, a strictly anaerobic hyperthermophilic archaea. Recent genome study suggests that this cycle may exist in Desulfurococcales (to which Ignicoccus belongs) and Thermoproteales (a taxon close to the origin of archaea). The first half of the cycle, from acetyl-CoA to succinate-CoA, corresponds to the reductive citric acid cycle and the latter half of the cycle, from succinate-CoA to two molecules of acetyl-CoA, corresponds to the hydroxypropionate-hydroxybutyrate cycle.

## Phosphate acetyltransferase-acetate kinase pathway, acetyl-CoA => acetate (module M00579, complete in this genome)
1) Acetyl-CoA <=> Acetyl phosphate. Acetyl-CoA + Orthophosphate <=> CoA + Acetyl phosphate (R00230, EC 2.3.1.8). Catalysed by phosphate acetyltransferase: JY500_04670; phosphate acetyltransferase: pta (JY500_16555).
2) Acetyl phosphate <=> Acetate. ATP + Acetate <=> ADP + Acetyl phosphate (R00315, EC 2.7.2.1). Catalysed by acetate kinase: JY500_04675, JY500_04680.

## Reductive citrate cycle (Arnon-Buchanan cycle) (module M00173, partly present)
1) Acetyl-CoA => Pyruvate. 2 Reduced ferredoxin + Acetyl-CoA + CO2 + 2 H+ <=> 2 Oxidized ferredoxin + Pyruvate + CoA (R01196, EC 1.2.7.1, 1.2.7.11). Catalysed by pyruvate ferredoxin oxidoreductase alpha subunit: porA (JY500_10535); pyruvate ferredoxin oxidoreductase beta subunit: JY500_10530; pyruvate ferredoxin oxidoreductase gamma subunit: JY500_10540; 2-oxoglutarate/2-oxoacid ferredoxin oxidoreductase subunit alpha: JY500_07180; 2-oxoglutarate/2-oxoacid ferredoxin oxidoreductase subunit beta: JY500_07175.
2) Pyruvate => Phosphoenolpyruvate. ATP + Pyruvate + H2O <=> AMP + Phosphoenolpyruvate + Orthophosphate (R00199, EC 2.7.9.2). Catalysed by pyruvate, water dikinase: ppsA (JY500_11340). Alternatively: ATP + Pyruvate + Orthophosphate <=> AMP + Phosphoenolpyruvate + Diphosphate (R00206, EC 2.7.9.1). Catalysed by pyruvate, orthophosphate dikinase: JY500_19145.
3) Phosphoenolpyruvate => Oxaloacetate. Orthophosphate + Oxaloacetate <=> H2O + Phosphoenolpyruvate + CO2 (R00345, EC 4.1.1.31). Catalysed by phosphoenolpyruvate carboxylase: ppc (JY500_17510).
4) Oxaloacetate => (S)-Malate. (S)-Malate + NAD+ <=> Oxaloacetate + NADH + H+ (R00342, EC 1.1.1.37). Catalysed by malate dehydrogenase: JY500_10135.
5) (S)-Malate <=> Fumarate. (S)-Malate <=> Fumarate + H2O (R01082, EC 4.2.1.2). Catalysed by fumarate hydratase, class I: JY500_07520; fumarate hydratase, class II: fumC (JY500_08600).
6) Fumarate <=> Succinate. Quinone + Succinate <=> Hydroquinone + Fumarate (R02164, EC 1.3.5.1). Catalysed by succinate dehydrogenase flavoprotein subunit: sdhA (JY500_10155); succinate dehydrogenase iron-sulfur subunit: JY500_10160; succinate dehydrogenase cytochrome b subunit: sdhC (JY500_10145); succinate dehydrogenase membrane anchor subunit: sdhD (JY500_10150); succinate dehydrogenase flavoprotein subunit: frdA (JY500_09745); succinate dehydrogenase iron-sulfur subunit: JY500_09750; succinate dehydrogenase subunit C: JY500_09755; succinate dehydrogenase subunit D: frdD (JY500_09760).
7) Succinate => Succinyl-CoA. ATP + Succinate + CoA <=> ADP + Orthophosphate + Succinyl-CoA (R00405, EC 6.2.1.5). Catalysed by succinyl-CoA synthetase alpha subunit: sucD (JY500_04695); succinyl-CoA synthetase beta subunit: sucC (JY500_04690).
8) Succinyl-CoA => 2-Oxoglutarate. 2 Reduced ferredoxin + Succinyl-CoA + CO2 + 2 H+ <=> 2 Oxidized ferredoxin + 2-Oxoglutarate + CoA (R01197, EC 1.2.7.11, 1.2.7.3). Catalysed by 2-oxoglutarate/2-oxoacid ferredoxin oxidoreductase subunit alpha: JY500_07180; 2-oxoglutarate/2-oxoacid ferredoxin oxidoreductase subunit beta: JY500_07175.
9) 2-Oxoglutarate => Isocitrate. Isocitrate + NADP+ <=> 2-Oxoglutarate + CO2 + NADPH + H+ (R00267, EC 1.1.1.42). Catalysed by isocitrate dehydrogenase: icd (JY500_08905).
10) Isocitrate => cis-Aconitate. Isocitrate <=> cis-Aconitate + H2O (R01900, EC 4.2.1.3). Catalysed by aconitate hydratase 2 / 2-methylisocitrate dehydratase: acnB (JY500_10125).
11) cis-Aconitate => Citrate. Citrate <=> cis-Aconitate + H2O (R01325, EC 4.2.1.3). Catalysed by aconitate hydratase 2 / 2-methylisocitrate dehydratase: acnB.
12) Citrate => (3S)-Citryl-CoA. Reaction R01322. No gene is listed for this step.
13) (3S)-Citryl-CoA => Oxaloacetate + Acetyl-CoA. Reaction R00354. No gene is listed for this step.

## Further reactions
Acetyl-CoA => Malonyl-CoA. ATP + Acetyl-CoA + HCO3- <=> ADP + Orthophosphate + Malonyl-CoA (R00742, EC 6.4.1.2). Catalysed by acetyl-CoA carboxylase, biotin carboxylase subunit: accC (JY500_02800); acetyl-CoA carboxylase carboxyl transferase subunit alpha: JY500_15755; acetyl-CoA carboxylase carboxyl transferase subunit beta: JY500_12940; acetyl-CoA carboxylase biotin carboxyl carrier protein: JY500_02805.
(R)-Methylmalonyl-CoA <=> Succinyl-CoA (R00833, EC 5.4.99.2). Catalysed by methylmalonyl-CoA mutase: scpA (JY500_03195).
Acetoacetyl-CoA => Acetyl-CoA. 2 Acetyl-CoA <=> CoA + Acetoacetyl-CoA (R00238, EC 2.3.1.9). Catalysed by acetyl-CoA C-acetyltransferase: JY500_01315, JY500_09470, JY500_13815, JY500_16000, JY500_16970.
CO2 => Formate. CO2 + Hydrogen <=> Formate (R12754, EC 1.17.98.5). Catalysed by formate dehydrogenase (hydrogenase) / hydrogen-dependent carbon dioxide reductase: fdhF (JY500_04965).
10-Formyltetrahydrofolate => 5,10-Methenyltetrahydrofolate. 5,10-Methenyltetrahydrofolate + H2O <=> 10-Formyltetrahydrofolate + H+ (R01655, EC 3.5.4.9). Catalysed by methylenetetrahydrofolate dehydrogenase (NADP+) / methenyltetrahydrofolate cyclohydrolase: folD (JY500_03625).
5,10-Methenyltetrahydrofolate => 5,10-Methylenetetrahydrofolate. 5,10-Methylenetetrahydrofolate + NADP+ <=> 5,10-Methenyltetrahydrofolate + NADPH (R01220, EC 1.5.1.5). Catalysed by methylenetetrahydrofolate dehydrogenase (NADP+) / methenyltetrahydrofolate cyclohydrolase: folD.
5,10-Methylenetetrahydrofolate => 5-Methyltetrahydrofolate. 5-Methyltetrahydrofolate + NAD+ <=> 5,10-Methylenetetrahydrofolate + NADH + H+ (R07168, EC 1.5.1.54). Catalysed by methylenetetrahydrofolate reductase (NADH): metF (JY500_01220).
Acetate => Acetyl-CoA. ATP + Acetate + CoA <=> AMP + Diphosphate + Acetyl-CoA (R00235, EC 6.2.1.1). Catalysed by acetyl-CoA synthetase: acs (JY500_07530).

## Modules complete in this genome
Phosphate acetyltransferase-acetate kinase pathway, acetyl-CoA => acetate (M00579)
